Organism: Crystallibacter crystallopoietes. Proteins placed by automatic annotation (unreviewed entries).

Sub-pathway: D-glyceraldehyde 3-phosphate and acetaldehyde from 2-deoxy-alpha-D-ribose 1-phosphate
Step 2 of 2: deoxyribose-phosphate aldolase (EC 4.1.2.4). Genes: deoC (SAMN04489742_0280, A0A1H0ZD54)
  2-deoxy-D-ribose 5-phosphate = D-glyceraldehyde 3-phosphate + acetaldehyde [RHEA:12821]

Pathway: 2-deoxy-D-ribose 1-phosphate degradation (carbohydrate degradation) in Crystallibacter crystallopoietes.
